Organism: Punica granatum
Source: MapMan bin assignment (PLAZA 5.0)

Genes assigned to this bin (1):
- PGR004G2462

MapMan bin: Multi-process regulation > circadian clock system > circadian clock regulator (TIC)
Identifier: 27.1.7
Parent bin: Multi-process regulation > circadian clock system
